Gluconeogenesis in Paracidovorax avenae ATCC 19860

Genome GCF_000176855.2 (Betaproteobacteria); 4 of 6 orthologous groups present.

- PpsA, Phosphoenolpyruvate synthase/pyruvate phosphate dikinase (COG0574; EC 2.7.9.1;EC 2.7.9.2): ACAV_RS06935 (WP_013593865.1, 796 aa)
- PckG, Phosphoenolpyruvate carboxykinase, GTP-dependent (COG1274; EC 4.1.1.32): ACAV_RS00840 (WP_013592685.1, 620 aa)
- Fbp, Fructose-1,6-bisphosphatase (COG0158; EC 3.1.3.11): ACAV_RS08810 (WP_013594218.1, 335 aa)
- SuhB, Archaeal fructose-1,6-bisphosphatase (COG0483; EC 3.1.3.11): ACAV_RS15340 (WP_013595486.1, 319 aa)
Not found in this genome: PckA (COG1866), FbpC (COG3855)
